Pathway: Fructose and mannose metabolism - Acididesulfobacillus acetoxydans
KEGG pathway aacx00051
Organism: Acididesulfobacillus acetoxydans (Prokaryotes > Bacteria > Clostridia > Acididesulfobacillus)
The steps and any description are KEGG's general ones. This genome's genes are matched to them by orthology.
Class: Metabolism > Carbohydrate metabolism

GDP-Man biosynthesis, Fru-6P => GDP-Man (module M01000, complete in this genome):
(1) D-Fructose 6-phosphate <=> D-Mannose 6-phosphate. D-Mannose 6-phosphate <=> D-Fructose 6-phosphate (R00772, EC 5.3.1.8). Catalysed by mannose-6-phosphate isomerase: DEACI_0763, DEACI_1405; glucose/mannose-6-phosphate isomerase: DEACI_1558; mannose-1-phosphate guanylyltransferase / mannose-6-phosphate isomerase: DEACI_0186.
(2) D-Mannose 6-phosphate <=> D-Mannose 1-phosphate (R01818, EC 5.4.2.8). Catalysed by phosphomannomutase / phosphoglucomutase: DEACI_0887.
(3) D-Mannose 1-phosphate => GDP-mannose. GTP + D-Mannose 1-phosphate <=> Diphosphate + GDP-mannose (R00885, EC 2.7.7.13). Catalysed by mannose-1-phosphate guanylyltransferase: DEACI_0886; mannose-1-phosphate guanylyltransferase / mannose-6-phosphate isomerase: DEACI_0186.

GDP-D-Rha biosynthesis, GDP-Man => GDP-D-Rha (module M01018, complete in this genome):
(1) GDP-mannose => GDP-4-dehydro-6-deoxy-D-mannose. GDP-mannose <=> GDP-4-dehydro-6-deoxy-D-mannose + H2O (R00888, EC 4.2.1.47). Catalysed by GDPmannose 4,6-dehydratase: DEACI_0200.
(2) GDP-4-dehydro-6-deoxy-D-mannose <=> GDP-6-deoxy-D-mannose. GDP-6-deoxy-D-mannose + NAD+ <=> GDP-4-dehydro-6-deoxy-D-mannose + NADH + H+ (R03397, EC 1.1.1.281). Catalysed by GDP-4-dehydro-6-deoxy-D-mannose reductase: DEACI_0201. Alternatively: GDP-6-deoxy-D-mannose + NADP+ <=> GDP-4-dehydro-6-deoxy-D-mannose + NADPH + H+ (R03399, EC 1.1.1.281). Catalysed by GDP-4-dehydro-6-deoxy-D-mannose reductase: DEACI_0201.

Further reactions:
- D-Fructose 6-phosphate => D-Fructose 1,6-bisphosphate. ATP + D-Fructose 6-phosphate <=> ADP + D-Fructose 1,6-bisphosphate (R00756, EC 2.7.1.11). Catalysed by 6-phosphofructokinase 1: DEACI_1909; ATP-dependent phosphofructokinase / diphosphate-dependent phosphofructokinase: DEACI_3086, DEACI_3873, DEACI_3899, DEACI_1407.
- D-Fructose 1,6-bisphosphate => D-Fructose 6-phosphate. D-Fructose 1,6-bisphosphate + H2O <=> D-Fructose 6-phosphate + Orthophosphate (R00762, EC 3.1.3.11). Catalysed by fructose-1,6-bisphosphatase II: DEACI_0376.
- D-Fructose 6-phosphate <=> D-Fructose 1,6-bisphosphate. Diphosphate + D-Fructose 6-phosphate <=> Orthophosphate + D-Fructose 1,6-bisphosphate (R00764, EC 2.7.1.90). Catalysed by ATP-dependent phosphofructokinase / diphosphate-dependent phosphofructokinase: DEACI_3086, DEACI_3873, DEACI_3899, DEACI_1407.
- D-Fructose 1,6-bisphosphate <=> D-Glyceraldehyde 3-phosphate. D-Fructose 1,6-bisphosphate <=> Glycerone phosphate + D-Glyceraldehyde 3-phosphate (R01068, EC 4.1.2.13). Catalysed by fructose-bisphosphate aldolase, class I: DEACI_2128; fructose-bisphosphate aldolase, class II: DEACI_3889, DEACI_0378, DEACI_1410.
- D-Glyceraldehyde 3-phosphate <=> Glycerone phosphate (R01015, EC 5.3.1.1). Catalysed by triosephosphate isomerase (TIM): DEACI_3891, DEACI_0307, DEACI_1408.
- D-Fructose 1-phosphate <=> Glycerone phosphate + D-Glyceraldehyde (R02568, EC 4.1.2.13). Catalysed by fructose-bisphosphate aldolase, class I: DEACI_2128; fructose-bisphosphate aldolase, class II: DEACI_3889, DEACI_0378, DEACI_1410.
- D-Fructose 1-phosphate => D-Fructose 1,6-bisphosphate. ATP + D-Fructose 1-phosphate <=> ADP + D-Fructose 1,6-bisphosphate (R13203, EC 2.7.1.56). Catalysed by 1-phosphofructokinase: DEACI_1492, DEACI_0762, DEACI_0767.
- D-Fructose => D-Fructose 1-phosphate. Protein N(pi)-phospho-L-histidine + D-Fructose <=> Protein histidine + D-Fructose 1-phosphate (R03232, EC 2.7.1.202). Catalysed by fructose PTS system EIIA component: DEACI_0753.
- L-Rhamnose <=> L-Rhamnulose (R02437, EC 5.3.1.14). Catalysed by L-rhamnose isomerase / sugar isomerase: DEACI_1977.
- L-Rhamnulose => L-Rhamnulose 1-phosphate. ATP + L-Rhamnulose <=> ADP + L-Rhamnulose 1-phosphate (R03014, EC 2.7.1.5). Catalysed by rhamnulokinase: DEACI_1982.
- D-Sorbitol <=> D-Fructose. D-Sorbitol + NAD+ <=> D-Fructose + NADH + H+ (R00875, EC 1.1.1.14). Catalysed by L-iditol 2-dehydrogenase: DEACI_1496, DEACI_1547, DEACI_1568.
- alpha-D-Glucose <=> D-Fructose (R00878, EC 5.3.1.5). Catalysed by xylose isomerase: DEACI_3288.
- Sorbitol 6-phosphate <=> Sorbose 1-phosphate. Sorbitol 6-phosphate + NADP+ <=> Sorbose 1-phosphate + NADPH + H+ (R03234, EC 1.1.1.-). Catalysed by L-sorbose 1-phosphate reductase: DEACI_1493, DEACI_0768.
- L-Fuculose 1-phosphate => (S)-Lactaldehyde + Glycerone phosphate. L-Fuculose 1-phosphate <=> Glycerone phosphate + (S)-Lactaldehyde (R02262, EC 4.1.2.17). Catalysed by L-fuculose-phosphate aldolase: DEACI_1549, DEACI_1963, DEACI_3398.
- D-Allose 6-phosphate <=> D-Allulose 6-phosphate (R09030, EC 5.3.1.6). Catalysed by ribose 5-phosphate isomerase B: DEACI_0368.
- Mannitol => D-Mannitol 1-phosphate. Protein N(pi)-phospho-L-histidine + Mannitol <=> Protein histidine + D-Mannitol 1-phosphate (R02704, EC 2.7.1.197). Catalysed by mannitol PTS system EIIA component: DEACI_1491, DEACI_0766; mannitol PTS system EIICBA or EIICB component: DEACI_1489, DEACI_0764.

Modules complete in this genome:
- GDP-Man biosynthesis, Fru-6P => GDP-Man (M01000)
- GDP-D-Rha biosynthesis, GDP-Man => GDP-D-Rha (M01018)
